A KEGG organism pathway
Organism: Klebsiella oxytoca KONIH1 (Prokaryotes > Bacteria > Enterobacteria > Klebsiella)
The steps and any description are KEGG's general ones. This genome's genes are matched to them by orthology.

Genes:
KONIH1_23380: DNA mismatch repair protein MutS [K03555]
KONIH1_02475: DNA mismatch repair protein [K03572]
KONIH1_24070: DNA mismatch repair protein [K03573]
uvrD (KONIH1_01155): DNA-dependent helicase II [K03657; EC 5.6.2.4]
KONIH1_03235: RNA helicase [K03657; EC 5.6.2.4]
KONIH1_29490: helicase UvrD [K03657; EC 5.6.2.4]
sbcB (KONIH1_19225): exonuclease I [K01141; EC 3.1.11.1]
xseA (KONIH1_21465): exodeoxyribonuclease VII large subunit [K03601; EC 3.1.11.6]
KONIH1_06570: exodeoxyribonuclease VII small subunit [K03602; EC 3.1.11.6]
KONIH1_18105: exodeoxyribonuclease X [K10857; EC 3.1.11.-]
KONIH1_24715: ssDNA exonuclease RecJ [K07462; EC 3.1.-.-]
KONIH1_32040: single-stranded DNA-binding protein [K03111]
KONIH1_32410: single-stranded DNA-binding protein [K03111]
KONIH1_01890: single-stranded DNA-binding protein [K03111]
KONIH1_30855: single-stranded DNA-binding protein [K03111]
KONIH1_30080: single-stranded DNA-binding protein [K03111]
dnaE (KONIH1_05250): DNA polymerase III subunit alpha [K02337; EC 2.7.7.7]
KONIH1_29165: DNA polymerase III subunit beta [K02338; EC 2.7.7.7]
KONIH1_06970: DNA polymerase III subunits gamma and tau [K02343; EC 2.7.7.7]
holA (KONIH1_08200): DNA polymerase III subunit delta [K02340; EC 2.7.7.7]
KONIH1_11335: DNA polymerase III subunit delta' [K02341; EC 2.7.7.7]
KONIH1_05425: DNA polymerase III subunit epsilon [K02342; EC 2.7.7.7]
KONIH1_31255: exonuclease [K02342; EC 2.7.7.7]
KONIH1_32050: DNA polymerase III subunit theta [K02345; EC 2.7.7.7]
KONIH1_18100: DNA polymerase III subunit theta [K02345; EC 2.7.7.7]
KONIH1_02975: DNA polymerase III subunit chi [K02339; EC 2.7.7.7]
KONIH1_04000: DNA polymerase III subunit psi [K02344; EC 2.7.7.7]
ligA (KONIH1_21060): NAD-dependent DNA ligase LigA [K01972; EC 6.5.1.2]
ligB (KONIH1_28525): NAD-dependent DNA ligase LigB [K01972; EC 6.5.1.2]
KONIH1_00480: adenine methylase [K06223; EC 2.1.1.72]
KONIH1_27115: DNA adenine methylase [K06223; EC 2.1.1.72]
KONIH1_17715: adenine methylase [K06223; EC 2.1.1.72]
KONIH1_17680: DNA methylase [K06223; EC 2.1.1.72]

The pathway described above: Mismatch repair - Klebsiella oxytoca KONIH1
KEGG pathway kok03430
Class: Genetic Information Processing > Replication and repair
